# Arginine biosynthesis - Exiguobacterium antarcticum
KEGG pathway ean00220
Organism: Exiguobacterium antarcticum (Prokaryotes > Bacteria > Bacilli > Exiguobacterium)
Derived from the reference map by orthology, which does not show that the pathway is active here.
Class: Metabolism > Amino acid metabolism

## Ornithine biosynthesis, glutamate => ornithine (module M00028, complete in this genome)
Step 1: L-Glutamate => N-Acetyl-L-glutamate. Acetyl-CoA + L-Glutamate <=> CoA + N-Acetyl-L-glutamate (R00259, EC 2.3.1.1). Catalysed by glutamate N-acetyltransferase / amino-acid N-acetyltransferase: argJ (Eab7_0543).
Step 2: N-Acetyl-L-glutamate => N-Acetyl-L-glutamate 5-phosphate. ATP + N-Acetyl-L-glutamate <=> ADP + N-Acetyl-L-glutamate 5-phosphate (R02649, EC 2.7.2.8). Catalysed by acetylglutamate kinase: argB (Eab7_0544).
Step 3: N-Acetyl-L-glutamate 5-phosphate => N-Acetyl-L-glutamate 5-semialdehyde. N-Acetyl-L-glutamate 5-semialdehyde + Orthophosphate + NADP+ <=> N-Acetyl-L-glutamate 5-phosphate + NADPH + H+ (R03443, EC 1.2.1.38). Catalysed by N-acetyl-gamma-glutamyl-phosphate reductase: argC (Eab7_0542).
Step 4: N-Acetyl-L-glutamate 5-semialdehyde => N-Acetylornithine. N-Acetylornithine + 2-Oxoglutarate <=> N-Acetyl-L-glutamate 5-semialdehyde + L-Glutamate (R02283, EC 2.6.1.11). Catalysed by acetylornithine/N-succinyldiaminopimelate aminotransferase: argD (Eab7_0545).
Step 5: N-Acetylornithine <=> L-Ornithine. N-Acetylornithine + L-Glutamate <=> L-Ornithine + N-Acetyl-L-glutamate (R02282, EC 2.3.1.35). Catalysed by glutamate N-acetyltransferase / amino-acid N-acetyltransferase: argJ.

## Arginine biosynthesis, glutamate => acetylcitrulline => arginine (module M00845, partly present)
Step 1: L-Glutamate => N-Acetyl-L-glutamate. Reaction R00259 (argJ), as in step 1 of module M00028.
Step 2: N-Acetyl-L-glutamate => N-Acetyl-L-glutamate 5-phosphate. Reaction R02649 (argB), as in step 2 of module M00028.
Step 3: N-Acetyl-L-glutamate 5-phosphate => N-Acetyl-L-glutamate 5-semialdehyde. Reaction R03443 (argC), as in step 3 of module M00028.
Step 4: N-Acetyl-L-glutamate 5-semialdehyde => N-Acetylornithine. Reaction R02283 (argD), as in step 4 of module M00028.
Step 5: N-Acetylornithine + Carbamoyl phosphate => N-Acetyl-L-citrulline. Reaction R07245. No gene is listed for this step.
Step 6: N-Acetyl-L-citrulline => L-Citrulline. Reaction R09107. No gene is listed for this step.
Step 7: L-Citrulline + L-Aspartate => N-(L-Arginino)succinate. ATP + L-Citrulline + L-Aspartate <=> AMP + Diphosphate + N-(L-Arginino)succinate (R01954, EC 6.3.4.5). Catalysed by argininosuccinate synthase: argG (Eab7_0460).
Step 8: N-(L-Arginino)succinate => L-Arginine + Fumarate. N-(L-Arginino)succinate <=> Fumarate + L-Arginine (R01086, EC 4.3.2.1). Catalysed by argininosuccinate lyase: argH (Eab7_0461).

## Further reactions
- Ammonia => L-Glutamine. ATP + L-Glutamate + Ammonia <=> ADP + Orthophosphate + L-Glutamine (R00253, EC 6.3.1.2). Catalysed by glutamine synthetase: Eab7_1056.
- L-Arginine => L-Ornithine + Urea. L-Arginine + H2O <=> L-Ornithine + Urea (R00551, EC 3.5.3.1). Catalysed by arginase: rocF (Eab7_0136).
- L-Glutamate <=> Ammonia. L-Glutamate + NAD+ + H2O <=> 2-Oxoglutarate + Ammonia + NADH + H+ (R00243, EC 1.4.1.2). Catalysed by glutamate dehydrogenase: rocG (Eab7_1663).
- L-Arginine <=> L-Citrulline. 2 L-Arginine + 3 Reduced flavodoxin + 4 Oxygen <=> 2 L-Citrulline + 2 Nitric oxide + 3 Oxidized flavodoxin + 4 H2O (R11711, EC 1.14.14.47). Catalysed by nitric-oxide synthase, bacterial: nos (Eab7_0319).
- L-Glutamine => Ammonia. L-Glutamine + H2O <=> L-Glutamate + Ammonia (R00256, EC 3.5.1.2). Catalysed by glutaminase: glsA (Eab7_0449); phosphoribosylformylglycinamidine synthase subunit PurQ / glutaminase: purQ (Eab7_0428).
- 2-Oxoglutarate => L-Glutamate. L-Aspartate + 2-Oxoglutarate <=> Oxaloacetate + L-Glutamate (R00355, EC 2.6.1.1). Catalysed by aspartate aminotransferase: aspB (Eab7_1624).

## Modules complete in this genome
- Ornithine biosynthesis, glutamate => ornithine (M00028)
